Nuclear Envelope (NE) Reassembly

Organism: Rattus norvegicus
Source: Reactome R-RNO-2995410; GO: mitotic nuclear membrane reassembly (GO:0007084)

Inferred computationally, by protein orthology, from the curated human pathway; names of forms and residue numbers follow that pathway's proteins.

Evidence (PubMed): 23498932, 29119545

Part of: Mitotic Anaphase
Contains the pathways:
- Initiation of Nuclear Envelope (NE) Reformation
- Sealing of the nuclear envelope (NE) by ESCRT-III
- Postmitotic nuclear pore complex (NPC) reformation

Genes (sub-pathways included) (63): Ahctf1, Ankle2, B2RZB5, B4F7C2, Banf1, Cc2d1b, Ccnb1, Ccnb2, Ccnb2-ps2, Cdk1, Chmp2b, Chmp3, Chmp4bl1, Chmp4c, Chmp6, Chmp7, Emd, Ist1, Kpnb1, Lbr, Lmna, Lmnb1, Ndc1, Nup107, Nup133, Nup155, Nup160, Nup188, Nup205, Nup35, Nup37, Nup43, Nup85, Nup93, Nup98, Pom121, Ppp2ca, Ppp2r1a, Ppp2r2a, Q4QQV0, Ran, Rangap1, Rcc1, Sec13, Sirt2, Spast, Sumo1, Tuba1a, Tuba1b, Tuba1c, Tuba3a, Tuba4a, Tuba8, Tubal3, Tubb1, Tubb2a, Tubb2b, Tubb3, Tubb4b, Ube2i, Vps4a, Vrk1, Vrk2